A KEGG organism pathway
Organism: Xenorhabdus sp. TH1 (Prokaryotes > Bacteria > Enterobacteria > Xenorhabdus)
Genes are placed on KEGG's reference pathway by orthology. The organism may not use every step.
Only part of this genome's gene assignments is listed here.

Genes
rplA (WDV74_01255): 50S ribosomal protein L1 [K02863]
rplJ (WDV74_01260): large subunit ribosomal protein L10 [K02864]
rplK (WDV74_01250): large subunit ribosomal protein L11 [K02867]
rplN (WDV74_15750): large subunit ribosomal protein L14 [K02874]
rplO (WDV74_15705): large subunit ribosomal protein L15 [K02876]
rplP (WDV74_15765): large subunit ribosomal protein L16 [K02878]
rplR (WDV74_15720): large subunit ribosomal protein L18 [K02881]
rplT (WDV74_09685): large subunit ribosomal protein L20 [K02887]
rplU (WDV74_15015): large subunit ribosomal protein L21 [K02888]
rplW (WDV74_15790): large subunit ribosomal protein L23 [K02892]
rplX (WDV74_15745): large subunit ribosomal protein L24 [K02895]
rplY (WDV74_05870): large subunit ribosomal protein L25 [K02897]
rpmA (WDV74_15010): large subunit ribosomal protein L27 [K02899]
rpmB (WDV74_16360): large subunit ribosomal protein L28 [K02902]
rpmC (WDV74_15760): large subunit ribosomal protein L29 [K02904]
rplC (WDV74_15800): large subunit ribosomal protein L3 [K02906]
rpmD (WDV74_15710): large subunit ribosomal protein L30 [K02907]
rpmE (WDV74_15985): large subunit ribosomal protein L31 [K02909]
rpmG (WDV74_16355): large subunit ribosomal protein L33 [K02913]
rpmH (WDV74_16600): large subunit ribosomal protein L34 [K02914]
rpmJ (WDV74_15695): large subunit ribosomal protein L36 [K02919]
rplE (WDV74_15740): large subunit ribosomal protein L5 [K02931]
rplL (WDV74_01265): large subunit ribosomal protein L7/L12 [K02935]
rplI (WDV74_15140): large subunit ribosomal protein L9 [K02939]
rpsA (WDV74_10570): small subunit ribosomal protein S1 [K02945]
rpsL (WDV74_01220): small subunit ribosomal protein S12 [K02950]
rpsM (WDV74_15690): small subunit ribosomal protein S13 [K02952]
rpsN (WDV74_15735): small subunit ribosomal protein S14 [K02954]
rpsP (WDV74_11775): small subunit ribosomal protein S16 [K02959]
rpsQ (WDV74_15755): small subunit ribosomal protein S17 [K02961]
rpsR (WDV74_15145): small subunit ribosomal protein S18 [K02963]
rpsS (WDV74_15780): small subunit ribosomal protein S19 [K02965]
rpsB (WDV74_02715): small subunit ribosomal protein S2 [K02967]
rpsU (WDV74_02125): small subunit ribosomal protein S21 [K02970]
rpsC (WDV74_15770): small subunit ribosomal protein S3 [K02982]
rpsD (WDV74_15680): small subunit ribosomal protein S4 [K02986]
rpsE (WDV74_15715): small subunit ribosomal protein S5 [K02988]
rpsF (WDV74_15155): small subunit ribosomal protein S6 [K02990]
rpsG (WDV74_01225): small subunit ribosomal protein S7 [K02992]
rpsH (WDV74_15730): small subunit ribosomal protein S8 [K02994]
rpsI (WDV74_01935): small subunit ribosomal protein S9 [K02996]

Name of this pathway: Ribosome - Xenorhabdus sp. TH1
KEGG pathway xet03010
Class: Genetic Information Processing > Translation
